Pathway: Lysine biosynthesis - Kroppenstedtia pulmonis
KEGG pathway kpul00300
Organism: Kroppenstedtia pulmonis (Prokaryotes > Bacteria > Bacilli > Kroppenstedtia)
The steps and any description are KEGG's general ones. This genome's genes are matched to them by orthology.
Only part of this genome's gene assignments is listed here.
Class: Metabolism > Amino acid metabolism

Lysine biosynthesis, acetyl-DAP pathway, aspartate => lysine (module M00525, partly present)
Step 1: L-Aspartate => 4-Phospho-L-aspartate. ATP + L-Aspartate <=> ADP + 4-Phospho-L-aspartate (R00480, EC 2.7.2.4). Catalysed by aspartate kinase: GXN76_05805, dapG (GXN76_08695).
Step 2: 4-Phospho-L-aspartate => L-Aspartate 4-semialdehyde. Reaction R02291.
Step 3: L-Aspartate 4-semialdehyde => (2S,4S)-4-Hydroxy-2,3,4,5-tetrahydrodipicolinate. L-Aspartate 4-semialdehyde + Pyruvate <=> (2S,4S)-4-Hydroxy-2,3,4,5-tetrahydrodipicolinate + H2O (R10147, EC 4.3.3.7). Catalysed by 4-hydroxy-tetrahydrodipicolinate synthase: dapA (GXN76_08690).
Step 4: (2S,4S)-4-Hydroxy-2,3,4,5-tetrahydrodipicolinate => 2,3,4,5-Tetrahydrodipicolinate. Reaction R04198 or R04199.
Step 5: 2,3,4,5-Tetrahydrodipicolinate => N-Acetyl-L-2-amino-6-oxopimelate. 2,3,4,5-Tetrahydrodipicolinate + Acetyl-CoA + H2O <=> N-Acetyl-L-2-amino-6-oxopimelate + CoA (R04364, EC 2.3.1.89). Catalysed by tetrahydrodipicolinate N-acetyltransferase: dapD (GXN76_03410).
Step 6: N-Acetyl-L-2-amino-6-oxopimelate => N6-Acetyl-LL-2,6-diaminoheptanedioate. Reaction R04467.
Step 7: N6-Acetyl-LL-2,6-diaminoheptanedioate <=> LL-2,6-Diaminoheptanedioate. Reaction R02733.
Step 8: LL-2,6-Diaminoheptanedioate <=> meso-2,6-Diaminoheptanedioate (R02735, EC 5.1.1.7). Catalysed by diaminopimelate epimerase: GXN76_09565.
Step 9: meso-2,6-Diaminoheptanedioate => L-Lysine. meso-2,6-Diaminoheptanedioate <=> L-Lysine + CO2 (R00451, EC 4.1.1.20). Catalysed by diaminopimelate decarboxylase: lysA (GXN76_07145).

Further reactions
- N-Succinyl-2-L-amino-6-oxoheptanedioate <=> N-Succinyl-LL-2,6-diaminoheptanedioate. N-Succinyl-LL-2,6-diaminoheptanedioate + 2-Oxoglutarate <=> N-Succinyl-2-L-amino-6-oxoheptanedioate + L-Glutamate (R04475, EC 2.6.1.17). Catalysed by acetylornithine/N-succinyldiaminopimelate aminotransferase: GXN76_03405.
- UDP-N-acetylmuramoyl-L-alanyl-gamma-D-glutamyl-meso-2,6-diaminopimelate => UDP-N-acetylmuramoyl-L-alanyl-D-glutamyl-6-carboxy-L-lysyl-D-alanyl-D-alanine. ATP + UDP-N-acetylmuramoyl-L-alanyl-gamma-D-glutamyl-meso-2,6-diaminopimelate + D-Alanyl-D-alanine <=> ADP + Orthophosphate + UDP-N-acetylmuramoyl-L-alanyl-D-glutamyl-6-carboxy-L-lysyl-D-alanyl-D-alanine (R04617, EC 6.3.2.10). Catalysed by UDP-N-acetylmuramoyl-tripeptide--D-alanyl-D-alanine ligase: GXN76_08080, GXN76_08210.
- L-Homoserine <=> L-Aspartate 4-semialdehyde. L-Homoserine + NAD+ <=> L-Aspartate 4-semialdehyde + NADH + H+ (R01773, EC 1.1.1.3). Catalysed by homoserine dehydrogenase: GXN76_13065.
- L-Homoserine <=> L-Aspartate 4-semialdehyde. L-Homoserine + NADP+ <=> L-Aspartate 4-semialdehyde + NADPH + H+ (R01775, EC 1.1.1.3). Catalysed by homoserine dehydrogenase: GXN76_13065.
